Nucleotides and nucleic acids in Flavobacterium degerlachei DSM 15718
Subsystem of EMBL GEMs Flavobacterium degerlachei DSM 15718, a genome-scale metabolic model of Flavobacterium degerlachei DSM 15718. It holds 3 reactions and 3 genes.
The model file names no subsystems; reactions are grouped by the subsystem or pathway that their identifiers have in BiGG, VMH, KEGG or MetaCyc, so a group may be only a fragment of its pathway.

- ATP + Deoxycytidine → ADP + DCMP + H+ in the cytosol. Deoxycytidine kinase (EC 2.7.1.145, 2.7.1.213, 2.7.1.74), encoded by WP_091431377.1.
- ATP + Deoxyinosine → ADP + DIMP in the cytosol. Deoxyinosine kinase, encoded by WP_091432999.1.
- ATP + 2-(Formamido)-N1-(5-phospho-D-ribosyl)acetamidine → ADP + 5-amino-1-(5-phospho-D-ribosyl)imidazole + H+ + Phosphate in the cytosol. Phosphoribosylaminoimidazole synthetase (EC 6.3.3.1), encoded by WP_091429724.1.

Genes: WP_091431377.1, WP_091432999.1, WP_091429724.1